# Amino acid metabolism > biosynthesis > aspartate family > aspartate-derived amino acids > methionine > transsulfuration pathway

Organism: Glycine max
Source: MapMan bin assignment (PLAZA 5.0)

Amino acid metabolism > biosynthesis > aspartate family > aspartate-derived amino acids > methionine > transsulfuration pathway > cystathionine gamma-synthase (2):
CGS1, CGS2

Amino acid metabolism > biosynthesis > aspartate family > aspartate-derived amino acids > methionine > transsulfuration pathway > cystathionine beta-lyase (2):
- LOC100812354 (cystathionine beta-lyase, chloroplastic)
- LOC100786470 (cystathionine beta-lyase, chloroplastic-like)

Identifier: 4.1.2.2.6.1
Parent bin: Amino acid metabolism > biosynthesis > aspartate family > aspartate-derived amino acids > methionine
Child terms with annotated genes: Amino acid metabolism > biosynthesis > aspartate family > aspartate-derived amino acids > methionine > transsulfuration pathway > cystathionine gamma-synthase (2); Amino acid metabolism > biosynthesis > aspartate family > aspartate-derived amino acids > methionine > transsulfuration pathway > cystathionine beta-lyase (2)
